Nucleotide Metabolism in Caminibacter mediatlanticus TB 2
Subsystem of EMBL GEMs Caminibacter mediatlanticus TB 2, a genome-scale metabolic model of Caminibacter mediatlanticus TB 2. It holds 4 reactions and 3 genes.
The model file names no subsystems; reactions are grouped by the subsystem or pathway that their identifiers have in BiGG, VMH, KEGG or MetaCyc, so a group may be only a fragment of its pathway.

- CMP + H+ + H2O => Ammonium + UMP in the cytosol. CMP deaminase (EC 3.5.4.12), encoded by WP_007474459.1.
- ATP + Ammonium + UTP => ADP + CTP + 2 H+ + Phosphate in the cytosol. CTP synthase  NH3 (EC 6.3.4.2), encoded by WP_007475593.1.
- NADP+ => NMN + 3',5'-cyclic adenosine monophosphate-2'-phosphate in the cytosol. Nicotinamide adenine dinucleotide phosphate cyclase, encoded by WP_007474798.1.
- H2O + 3',5'-cyclic adenosine monophosphate-2'-phosphate => CAMP + H+ + Phosphate in the cytosol. 3',5'-cyclic adenylate-2'-phosphate 2'-phosphatase, no gene assigned.

Genes: WP_007474459.1, WP_007475593.1, WP_007474798.1